One subsystem of AGORA2 Enterococcus gallinarum ERR2221362, a genome-scale metabolic model of Enterococcus gallinarum ERR2221362, version 2.01: 4 reactions and 4 genes.

reaction | equation | compartment | EC | gene rule | PMID
Acetoacetyl Coenzyme A:Acetate Coa-Transferase | Acetoacetate + ATP + Coenzyme A -> Acetoacetyl-CoA + AMP + Diphosphate | cytosol | 6.2.1.16 | unknown gene and ERR2221362.contigs.RAST.CDS.542 | -
2-Oxobutanoate formate lyase | 2-Oxobutanoate + Coenzyme A -> Formate + Propanoyl-CoA | cytosol | 2.3.1.54 | ERR2221362.contigs.RAST.CDS.2146 | -
Phosphate acetyltransferase | hydrogenphosphate + Propanoyl-CoA -> Coenzyme A + Propanoyl phosphate | cytosol | 2.3.1.8 | ERR2221362.contigs.RAST.CDS.602 | -
Propionate kinase | ADP + Propanoyl phosphate <-> ATP + Propionate | cytosol | 2.7.2.1 | ERR2221362.contigs.RAST.CDS.779 | -

Subsystem: Propanoate metabolism